AMP biosynthesis via de novo pathway in Cryomyces minteri

Class: Purine metabolism. Proteins placed by automatic annotation (unreviewed entries).

Sub-pathway: AMP from IMP
Step 1 of 2: adenylosuccinate synthase (EC 6.3.4.4). Genes: B0A49_03052 (A0A4U0WYI6), B0A49_04295 (A0A4U0X6U8)
  IMP + L-aspartate + GTP = N(6)-(1,2-dicarboxyethyl)-AMP + GDP + phosphate + 2 H(+) [RHEA:15753]
Step 2 of 2: adenylosuccinate lyase (EC 4.3.2.2). Genes: B0A49_05210 (A0A4U0X001)
  (2S)-2-[5-amino-1-(5-phospho-beta-D-ribosyl)imidazole-4-carboxamido]succinate = 5-amino-1-(5-phospho-beta-D-ribosyl)imidazole-4-carboxamide + fumarate [RHEA:23920]
  N(6)-(1,2-dicarboxyethyl)-AMP = fumarate + AMP [RHEA:16853]
